Nutrient uptake > metal homeostasis > reduction-based strategy uptake > metal ion-chelate reductase (FRO)
Triticum dicoccoides, MapMan bin assignment (PLAZA 5.0)

Identifier: 25.4.1.1
Parent bin: Nutrient uptake > metal homeostasis > reduction-based strategy uptake

Genes assigned to this bin (4):
LOC119355256, TRIDC2AG057310, TRIDC2BG048230, TRIDC2BG060170
